One subsystem of EMBL GEMs Desulfurobacterium thermolithotrophum DSM 11699, a genome-scale metabolic model of Desulfurobacterium thermolithotrophum DSM 11699: 7 reactions and 6 genes.
The model file names no subsystems; reactions are grouped by the subsystem or pathway that their identifiers have in BiGG, VMH, KEGG or MetaCyc, so a group may be only a fragment of its pathway.

1. Sedoheptulose 1,7-bisphosphate D-glyceraldehyde-3-phosphate-lyase, EC 4.1.2.13
   Sedoheptulose 1,7-bisphosphate <-> Dihydroxyacetone phosphate + D-Erythrose 4-phosphate  (cytosol)

2. Transaldolase, EC 2.2.1.2
   Glyceraldehyde 3-phosphate + Sedoheptulose 7-phosphate <-> D-Erythrose 4-phosphate + D-Fructose 6-phosphate  (cytosol)
   Genes: WP_013637752.1

3. Transketolase, EC 2.2.1.1
   D-Erythrose 4-phosphate + D-Xylulose 5-phosphate <-> D-Fructose 6-phosphate + Glyceraldehyde 3-phosphate  (cytosol)
   Genes: WP_013639088.1 and WP_013639090.1

4. Transketolase, EC 2.2.1.1
   Alpha-D-Ribose 5-phosphate + D-Xylulose 5-phosphate <-> Glyceraldehyde 3-phosphate + Sedoheptulose 7-phosphate  (cytosol)
   Genes: WP_013639088.1 and WP_013639090.1

5. Ribose-5-phosphate isomerase, EC 5.3.1.6
   Alpha-D-Ribose 5-phosphate <-> D-Ribulose 5-phosphate  (cytosol)
   Genes: WP_013638024.1

6. Ribulose 5-phosphate 3-epimerase, EC 5.1.3.1
   D-Ribulose 5-phosphate <-> D-Xylulose 5-phosphate  (cytosol)
   Genes: WP_013638503.1

7. Sedoheptulose-bisphosphatase, EC 3.1.3.37
   H2O + Sedoheptulose 1,7-bisphosphate -> Phosphate + Sedoheptulose 7-phosphate  (cytosol)
   Genes: WP_013638602.1

Genes: WP_013638503.1, WP_013638024.1, WP_013638602.1, WP_013637752.1, WP_013639088.1, WP_013639090.1

Subsystem: Pentose phosphate pathway